L-lysine degradation via saccharopine pathway in Yersinia canariae

Class: Amino-acid degradation. Proteins placed by automatic annotation (unreviewed entries).

Sub-pathway: glutaryl-CoA from L-lysine
Step 6 of 6: dihydrolipoyllysine-residue succinyltransferase (EC 2.3.1.61). Genes: odhB (F0T03_15340, A0A857F300)
  N(6)-[(R)-dihydrolipoyl]-L-lysyl-[protein] + succinyl-CoA = N(6)-[(R)-S(8)-succinyldihydrolipoyl]-L-lysyl-[protein] + CoA [RHEA:15213]
